Target: Sec11a
Organism: Rattus norvegicus (translated from human by orthology)
Identifier: A0A8J8Y776

Regulation collected from pathway and interaction resources:
- Foxp3 regulates transcription of Sec11a [HTRIdb; PMID 20554955]
- Binding partners, no direction known: Slc35f6 [HPRD, SPIKE; PMID 16169070]; Spcs3 [HINT, IntAct; PMID 33961781, 34388369]